Organism: Intestinibaculum porci SG0102, genome GCF_003925875.1 (Erysipelotrichia); 3 of 12 orthologous groups of one pathway present.

- MenH, 2-succinyl-6-hydroxy-2,4-cyclohexadiene-1-carboxylate synthase (COG0596; EC 4.2.99.20): SG0102_RS02735 (WP_125118530.1, 230 aa)
  5-enolpyruvoyl-6-hydroxy-2-succinyl-cyclohex-3-ene-1-carboxylate = (1R,6R)-6-hydroxy-2-succinyl-cyclohexa-2,4-diene-1-carboxylate + pyruvate
- Add, 6-amino-6-deoxyfutalosine deaminase (COG1816; EC 3.5.4.40): SG0102_RS04500 (WP_125118855.1, 834 aa)
  6-amino-6-deoxyfutalosine + H2O + H(+) = futalosine + NH4(+)
- MtnN, Futalosine hydrolase (COG0775; EC 3.2.2.26): SG0102_RS07730 (WP_125119406.1, 229 aa)
  futalosine + H2O = dehypoxanthine futalosine + hypoxanthine
Not found in this genome: MenF (COG1169), MenD (COG1165), MenC (COG1441), MenE/FadK (COG0318), MenB (COG0447), FadM (COG0824), MenA (COG1575), MqnA (COG1427), MqnD (COG2107)

Pathway or system: Menaquinone biosynthesis.
